# Thiamine metabolism - Ensifer aridi
KEGG pathway eaw00730
Organism: Ensifer aridi (Prokaryotes > Bacteria > Alphaproteobacteria > Ensifer)
The steps and any description are KEGG's general ones. This genome's genes are matched to them by orthology.
Only part of this genome's gene assignments is listed here.
Class: Metabolism > Metabolism of cofactors and vitamins

Reactions:
  Aminoimidazole ribotide => 4-Amino-2-methyl-5-(phosphooxymethyl)pyrimidine. Aminoimidazole ribotide + S-Adenosyl-L-methionine <=> 4-Amino-2-methyl-5-(phosphooxymethyl)pyrimidine + 5'-Deoxyadenosine + L-Methionine + Formate + CO (R03472, EC 4.1.99.17). Catalysed by phosphomethylpyrimidine synthase: thiC (ACEP9W_24130).
  4-Amino-2-methyl-5-(phosphooxymethyl)pyrimidine => 4-Amino-5-hydroxymethyl-2-methylpyrimidine diphosphate. ATP + 4-Amino-2-methyl-5-(phosphooxymethyl)pyrimidine <=> ADP + 4-Amino-5-hydroxymethyl-2-methylpyrimidine diphosphate (R04509, EC 2.7.4.7). Catalysed by hydroxymethylpyrimidine/phosphomethylpyrimidine kinase: thiD (ACEP9W_19105).
  4-Amino-5-hydroxymethyl-2-methylpyrimidine => 4-Amino-2-methyl-5-(phosphooxymethyl)pyrimidine. ATP + 4-Amino-5-hydroxymethyl-2-methylpyrimidine <=> ADP + 4-Amino-2-methyl-5-(phosphooxymethyl)pyrimidine (R03471, EC 2.7.1.49). Catalysed by hydroxymethylpyrimidine/phosphomethylpyrimidine kinase: thiD.
  D-Glyceraldehyde 3-phosphate + Pyruvate => 1-Deoxy-D-xylulose 5-phosphate. Pyruvate + D-Glyceraldehyde 3-phosphate <=> 1-Deoxy-D-xylulose 5-phosphate + CO2 (R05636, EC 2.2.1.7). Catalysed by 1-deoxy-D-xylulose-5-phosphate synthase: dxs (ACEP9W_09595).
